Protoheme biosynthesis in Muricoccus roseus

Class: Porphyrin-containing compound metabolism. Proteins placed by automatic annotation (unreviewed entries).

Sub-pathway: protoheme from protoporphyrin-IX
Step 1 of 1: protoporphyrin ferrochelatase (EC 4.98.1.1); coproporphyrin ferrochelatase (EC 4.99.1.9). Genes: hemH (SAMN02745194_01552, A0A1M6FSB8)
  heme b + 2 H(+) = protoporphyrin IX + Fe(2+) [RHEA:22584]
  Fe-coproporphyrin III + 2 H(+) = coproporphyrin III + Fe(2+) [RHEA:49572]
